Disease: chondrodysplasia Blomstrand type
Species: Mus musculus
Database: Rat Genome Database disease ontology annotations
Description: An osteochondrodysplasia that is characterized by rapid endochondral bone maturation, short limbs, dwarfism and prenatal lethality, has material basis in autosomal recessive inheritance of mutation in the PTH1R gene.
Identifier: DOID:0060387
Synonyms: Blomstrand lethal chondrodysplasia; Blomstrand lethal osteochondrodysplasia; Blomstrand osteochondrodysplasia; Blomstrand syndrome; BOCD; lethal congenital dwarfism with accelerated skeletal maturation
Parent terms: is a hereditary multiple exostoses; is a osteochondrodysplasia
Evidence codes: ISO sequence orthology

Genes annotated directly (2):
- Pth1r (parathyroid hormone 1 receptor): ISO from CTD; ISO from OMIM; ISO from ClinVar PMID:10523019
- Plcb4 (phospholipase C, beta 4): ISO from ClinVar PMID:25741868
